Organism: Vibrio brasiliensis LMG 20546. Proteins placed by automatic annotation (unreviewed entries).

Sub-pathway: iminoaspartate from L-aspartate (oxidase route)
Step 1 of 1: L-aspartate oxidase (EC 1.4.3.16). Genes: VIBR0546_04789 (E8LNU9)
  L-aspartate + O2 = iminosuccinate + H2O2 [RHEA:25876]

Sub-pathway: nicotinate D-ribonucleotide from nicotinate
Step 1 of 1: nicotinate phosphoribosyltransferase (EC 6.3.4.21). Genes: pncB (VIBR0546_12342, E8LNW3)
  5-phospho-alpha-D-ribose 1-diphosphate + nicotinate + ATP + H2O = nicotinate beta-D-ribonucleotide + ADP + phosphate + diphosphate [RHEA:36163]

Sub-pathway: deamido-NAD(+) from nicotinate D-ribonucleotide
Step 1 of 1: nicotinate-nucleotide adenylyltransferase (EC 2.7.7.18). Genes: VIBR0546_07387 (E8LXC1)
  nicotinate beta-D-ribonucleotide + ATP + H(+) = deamido-NAD(+) + diphosphate [RHEA:22860]

Sub-pathway: NAD(+) from deamido-NAD(+) (ammonia route)
Step 1 of 1: NAD(+) synthase (EC 6.3.1.5). Genes: nadE (VIBR0546_07382, E8LXC0)
  deamido-NAD(+) + NH4(+) + ATP = AMP + diphosphate + NAD(+) + H(+) [RHEA:21188]

Sub-pathway: quinolinate from iminoaspartate
Step 1 of 1: quinolinate synthase (EC 2.5.1.72). Genes: nadA (VIBR0546_08490, E8LZV1)
  iminosuccinate + dihydroxyacetone phosphate = quinolinate + phosphate + 2 H2O + H(+) [RHEA:25888]

Not placed at a step:
Other members. Genes: VIBR0546_05389 (E8LVN7)

Pathway: NAD(+) biosynthesis (cofactor biosynthesis) in Vibrio brasiliensis LMG 20546.
